Notch signaling pathway - Seriola dumerili (greater amberjack)
KEGG pathway sdu04330
Organism: Seriola dumerili (greater amberjack) (Eukaryotes > Animals > Fishes > other Teleostei)
Projected from a reference pathway through KEGG orthologs, so not all of it need apply to this organism.
Class: Environmental Information Processing > Signal transduction

## Interactions and regulation (reference wiring, genes placed by orthology)
- Key: -> activation, -| inhibition, => induced expression, =| repressed expression, --- binding, -+- dissociation, ..> indirect effect, -/- lost interaction, ... state change.
- lfng group (lfng, mfng, rfng, 111216706 [FNG]) -> notch1a group (notch1a, notch1, notch2, notch3) (inhibition)
- notch1a group -> dtx2 group (dtx2, dtx3, dtx1, dtx4a, 111219293 [DTX], 111221543 [DTX], si:dkey-3h3.3, 111230456 [DTX])
- notch1a group is linked to rbpjl/rbpjb/111231549 [RBPSUH] via Notch intracellular domain
- rbpjl/rbpjb/111231549 [RBPSUH] => hes4 group (hes4, hes1, her15.1, 111228838 [HES1], 111219266 [HES5], 111219274 [HES5], 111219479 [HES5], 111219493 [HES5], 111219500 [HES5], 111219502 [HES5], 111219504 [HES5], 111233609 [HES5], 111233610 [HES5], 111233612 [HES5], 111233617 [HES5], 111233619 [HES5], 111233623 [HES5], 111240003 [HES5]); hey1 group (hey1, heyl, hey2, 111236812 [HEY]); nrarpa
- rbpjl/rbpjb/111231549 [RBPSUH] --- snw1
- dld/dll4 -> notch1a group
- jag1b/111232951 [JAG1]/111238137 [JAG1] -> notch1a group (inhibition)
- adam17a/adam17b -> notch1a group
- numb/numbl -| notch1a group
- itchb/itcha -| notch1a group (ubiquitination)
- the complex of aph1b + psen1/psen2 + psenen + ncstn -> notch1a group
- the complex of ep300a group (ep300a, crebbpb, crebbpa, ep300b, kat2a, kat2b) + maml3/zmp:0000001236/maml1 -> rbpjl/rbpjb/111231549 [RBPSUH]
- spen/si:ch1073-335m2.2 -| rbpjl/rbpjb/111231549 [RBPSUH]
- the complex of hdac1/hdac2/111225619 [HDAC1_2] + ctbp2l/ctbp1/ctbp2a -| rbpjl/rbpjb/111231549 [RBPSUH]
- hes4/hes1/111228838 [HES1] -| rbpjl/rbpjb/111231549 [RBPSUH]
- the complex of hdac1/hdac2/111225619 [HDAC1_2] + tle3a group (tle3a, tle2b, tle2a, tle3b, 111230811 [GRO], 111236147 [GRO]) -| rbpjl/rbpjb/111231549 [RBPSUH]
- the complex of hdac1/hdac2/111225619 [HDAC1_2] + cirsr + ncor2 -| rbpjl/rbpjb/111231549 [RBPSUH]
- nrarpa -| rbpjl/rbpjb/111231549 [RBPSUH]
- zmp:0000000926 -| rbpjl/rbpjb/111231549 [RBPSUH]

## Genes
- notch1a (111236171): Notch 1 [K02599]
- notch1 (111236534): Notch 1 [K02599]
- ctbp2l (111219696): uncharacterized protein LOC111219696 isoform X1 [K04496; EC 1.1.1.428]
- ctbp1 (111226453): C-terminal-binding protein 1-like [K04496; EC 1.1.1.428]
- ctbp1 (111232461): C-terminal-binding protein 1 [K04496; EC 1.1.1.428]
- ctbp2a (111235306): YLP motif-containing protein 1-like isoform X1 [K04496; EC 1.1.1.428]
- tle3a (111228389): protein groucho-2 isoform X1 [K04497]
- 111230811: transducin-like enhancer protein 1 [K04497]
- tle2b (111232080): transducin-like enhancer protein 4 isoform X1 [K04497]
- tle2a (111232120): transducin-like enhancer protein 1 [K04497]
- 111236147: transducin-like enhancer protein 4 isoform X1 [K04497]
- tle3b (111238621): protein groucho-2 isoform X1 [K04497]
- ep300a (111219918): histone acetyltransferase p300-like [K04498; EC 2.3.1.48]
- crebbpb (111227003): CREB-binding protein isoform X1 [K04498; EC 2.3.1.48]
- crebbpa (111229253): CREB-binding protein-like [K04498; EC 2.3.1.48]
- ep300b (111230324): histone acetyltransferase p300-like [K04498; EC 2.3.1.48]
- psen1 (111226163): presenilin 1 [K04505; EC 3.4.23.-]
- psen2 (111237573): presenilin 2 [K04522; EC 3.4.23.-]
- itchb (111230695): E3 ubiquitin-protein ligase Itchy-like [K05632; EC 2.3.2.26]
- itcha (111233556): E3 ubiquitin-protein ligase Itchy-like [K05632; EC 2.3.2.26]
- 111216706: beta-1,3-N-acetylglucosaminyltransferase lunatic fringe-like [K05948; EC 2.4.1.222]
- lfng (111217747): beta-1,3-N-acetylglucosaminyltransferase lunatic fringe [K05948; EC 2.4.1.222]
- mfng (111235903): beta-1,3-N-acetylglucosaminyltransferase manic fringe-like [K05948; EC 2.4.1.222]
- rfng (111237097): beta-1,3-N-acetylglucosaminyltransferase radical fringe [K05948; EC 2.4.1.222]
- dld (111218396): delta-like protein 1 [K06051]
- dll4 (111239829): delta-like protein 4 [K06051]
- jag1b (111220658): protein jagged-1 [K06052]
- 111232951: protein jagged-1b-like [K06052]
- 111238137: protein jagged-1-like [K06052]
- rbpjl (111224365): recombining binding protein suppressor of hairless-like protein [K06053]
- 111231549: recombining binding protein suppressor of hairless-like [K06053]
- rbpjb (111235657): recombining binding protein suppressor of hairless [K06053]
- hes4 (111219112): transcription factor HES-4 isoform X1 [K06054]
- 111228838: transcription factor HES-1-like [K06054]
- hes1 (111239034): transcription factor HES-1 [K06054]
- 111219266: transcription factor HES-5-like [K06055]
- 111219274: transcription factor HES-5-like [K06055]
- her15.1 (111219467): transcription factor HES-5-like [K06055]
- 111219479: transcription factor HES-5-like [K06055]
- 111219493: transcription factor HES-5-like [K06055]
- 111219500: transcription factor HES-7.1-B-like [K06055]
- 111219502: transcription factor HES-7.1-B-like [K06055]
- 111219504: transcription factor HES-7.1-B-like [K06055]
- 111233609: transcription factor HES-7.1-B-like [K06055]
- 111233610: transcription factor HES-5-like [K06055]
- 111233612: transcription factor HES-5-like [K06055]
- 111233617: transcription factor HES-7.1-B-like [K06055]
- 111233619: transcription factor HES-7.1-B-like [K06055]
- 111233623: transcription factor HES-7.1-B-like [K06055]
- 111240003: transcription factor HES-5-like [K06055]
- numb (111225564): numb [K06057]
- numbl (111232870): numb [K06057]
- dtx2 (111217148): probable E3 ubiquitin-protein ligase DTX2 isoform X1 [K06058; EC 2.3.2.27]
- dtx3 (111219264): probable E3 ubiquitin-protein ligase DTX3 isoform X1 [K06058; EC 2.3.2.27]
- 111219293: probable E3 ubiquitin-protein ligase DTX3 isoform X1 [K06058; EC 2.3.2.27]
- 111221543: uncharacterized protein LOC111221543 isoform X1 [K06058; EC 2.3.2.27]
- si:dkey-3h3.3 (111226587): E3 ubiquitin-protein ligase DTX3L-like [K06058; EC 2.3.2.27]
- 111230456: E3 ubiquitin-protein ligase DTX1-like [K06058; EC 2.3.2.27]
- dtx1 (111230630): E3 ubiquitin-protein ligase DTX1-like [K06058; EC 2.3.2.27]
- dtx4a (111233021): E3 ubiquitin-protein ligase DTX4-like [K06058; EC 2.3.2.27]
- adam17a (111225559): disintegrin and metalloproteinase domain-containing protein 17-like [K06059; EC 3.4.24.86]
- adam17b (111236091): disintegrin and metalloproteinase domain-containing protein 17-like [K06059; EC 3.4.24.86]
- maml3 (111217957): mastermind [K06061]
- zmp:0000001236 (111224478): mastermind [K06061]
- maml1 (111235927): mastermind [K06061]
- kat2a (111217665): histone acetyltransferase KAT2A [K06062; EC 2.3.1.48]
- kat2b (111223215): histone acetyltransferase KAT2B-like [K06062; EC 2.3.1.48]
- snw1 (111239939): SNW domain-containing protein 1 [K06063]
- ncor2 (111226382): nuclear receptor co-repressor 2 [K06065]
- cirsr (111218369): CBF1 interacting corepressor [K06066]
- 111225619: probable histone deacetylase 1-B [K06067; EC 3.5.1.98]
- hdac1 (111233164): probable histone deacetylase 1-B [K06067; EC 3.5.1.98]
- hdac2 (111240248): histone deacetylase 2 [K06067; EC 3.5.1.98]
- psenen (111234047): presenilin enhancer 2 [K06170]
- ncstn (111231268): nicastrin [K06171]
- aph1b (111225021): gamma-secretase subunit APH-1 [K06172]
- hey1 (111223259): hairy\/enhancer-of-split related with YRPW motif protein 1 [K09091]
- heyl (111223390): hairy\/enhancer-of-split related with YRPW motif-like protein [K09091]
- hey2 (111235411): hairy\/enhancer-of-split related with YRPW motif protein 2 [K09091]
- 111236812: hairy\/enhancer-of-split related with YRPW motif protein 1-like [K09091]
- notch2 (111232224): Notch 2 [K20994]
- notch3 (111217442): Notch 3 [K20995]
- zmp:0000000926 (111217411): uncharacterized protein LOC111217411 [K23616]
- si:ch1073-335m2.2 (111222065): Msx2-interacting protein [K25100]
- spen (111227599): Msx2-interacting protein [K25100]
- nrarpa (111238954): Notch-regulated ankyrin repeat-containing protein [K26480]
